MapMan bin: Cell division > DNA replication > organelle machinery > single-stranded DNA (ssDNA) maintenance
Species: Oryza sativa Japonica Group
Database: MapMan bin assignment (MapMan store resource 541)
Identifier: 13.1.6.5
Parent bin: Cell division > DNA replication > organelle machinery
Child terms with annotated genes: Cell division > DNA replication > organelle machinery > single-stranded DNA (ssDNA) maintenance > ssDNA-binding protein (SSB) (2); Cell division > DNA replication > organelle machinery > single-stranded DNA (ssDNA) maintenance > ssDNA-binding protein (OSB) (3)

Cell division > DNA replication > organelle machinery > single-stranded DNA (ssDNA) maintenance > ssDNA-binding protein (SSB) (2):
LOC4326564, LOC4339275

Cell division > DNA replication > organelle machinery > single-stranded DNA (ssDNA) maintenance > ssDNA-binding protein (OSB) (3):
LOC4325759, LOC4333513, LOC9267160
